Circadian rhythm

Organism: Triticum spelta subsp. spelta
Source: Plant Reactome R-TSP-8933811; GO: circadian rhythm (GO:0007623)

Inferred computationally, by protein orthology, from the curated rice pathway; names of forms and residue numbers follow that pathway's proteins.

Steps (the source gives no order; links and order are inferred where one step's product is used by another):

Step 1: Expression of ELF3
Outputs: Homologues of ELF3
Takes place in: nucleoplasm
Where:
  Homologues of ELF3 = any of TraesTSP1A01G484500, TraesTSP1B01G518500, TraesTSP1D01G494500
Followed by: step 3, step 2

Step 2: Expression of PRR95
Outputs: Homologues of PRR95
Takes place in: nucleoplasm
Inhibited by: Homologues of ELF3
Where:
  Homologues of PRR95 = any of TraesTSP5A01G337400, TraesTSP5B01G347500, TraesTSP5D01G351400
Followed by: step 6

Step 3: Binding of COP1 to ELF3
Equation: Homologues of COP1 + Homologues of ELF3 => COP1:ELF3
Takes place in: nucleoplasm
Where:
  Homologues of COP1 = any of TraesTSP6D01G324600, TraesTSP6A01G308900, TraesTSP6B01G382400
  COP1:ELF3 = complex of Homologues of COP1, Homologues of ELF3
Followed by: step 4

Step 4: ubiquitin mediated degradation of GI protein
Inputs: Homologues of OsGI
Takes place in: nucleoplasm
Inhibited by: COP1:ELF3
Where:
  Homologues of OsGI = any of TraesTSP3D01G134700, TraesTSP3B01G158000, TraesTSP3A01G125800

Step 5: Expression of PRR37/73
Outputs: Homologues of PRR73 + Homologues of PRR37
Takes place in: nucleoplasm
Where:
  Homologues of PRR73 = any of TraesTSP2B01G108300, TraesTSP2D01G093000
  Homologues of PRR37 = any of TraesTSP2B01G108200, TraesTSP2A01G089200, TraesTSP2A01G089100
Followed by: step 6

Step 6: Expression of CCA1
Outputs: Homologues of CCA1
Takes place in: nucleoplasm
Positive regulators: CK2 alpha:CK2 beta | PIF3:PHYA
Inhibited by: Homologues of PRR73 | Homologues of PRR59 | Homologues of PRR95 | Homologues of PRR37 | Homologues of CHE
Where:
  Homologues of CCA1 = any of TraesTSP7B01G210900, TraesTSP7A01G324200, TraesTSP7D01G326000, TraesTSP7D01G326100
  CK2 alpha:CK2 beta = complex of Homologues of CK2 beta, Homologues of CK2 alpha
  Homologues of CK2 beta = any of TraesTSP1B01G242500, TraesTSP1A01G240000, TraesTSP1D01G242100
  Homologues of CK2 alpha = any of TraesTSP5A01G421500, TraesTSP5B01G442600, TraesTSP5D01G445600
  Homologues of PRR59 = any of TraesTSP4B01G121600, TraesTSP4D01G118400
  Homologues of CHE = any of TraesTSP6A01G403500, TraesTSP6D01G428700, TraesTSP6B01G499600
  PIF3:PHYA = complex of Ghost homologue of PIF3, Homologues of PfrA
  Homologues of PfrA = any of TraesTSP4D01G054700, TraesTSP4B01G054300, TraesTSP4A01G274000
Followed by: step 8, step 7

Step 7: Phosphorylation of CCA1
Equation: Homologues of CCA1 + ATP => ADP + phosphorylated Homologues of CCA1
Takes place in: nucleoplasm
Enzyme or catalyst: CK2 alpha:CK2 beta, protein serine/threonine kinase activity (EC 2.7.11.-)
Followed by: step 8

Step 8: Expression of PRR1/TOC1
Outputs: Homologues of TOC1
Takes place in: nucleoplasm
Positive regulators: Homologues of OsGI
Inhibited by: Homologues of CCA1
Where:
  Homologues of TOC1 = any of TraesTSP6A01G207900, TraesTSP6D01G220200, TraesTSP6B01G273600
Followed by: step 9, step 20

Step 9: Expression of CHE
Outputs: Homologues of CHE
Takes place in: nucleoplasm
Inhibited by: Homologues of TOC1
Followed by: step 6

Step 10: conversion of active PHYA into inactive PHYA
Equation: Homologues of PrA (active) => Homologues of PrA (inactive)
Takes place in: cytosol
Where:
  Homologues of PrA = any of TraesTSP4D01G054700, TraesTSP4B01G054300, TraesTSP4A01G274000
Followed by: step 12, step 11

Step 11: conversion of inactive PHYA into active PHYA
Equation: Homologues of PrA (inactive) => Homologues of PrA (active)
Takes place in: cytosol
Followed by: step 12, step 10

Step 12: translocation of PHYA from cytosol to nucleoplasm
Equation: Homologues of PrA [cytosol] => Homologues of PfrA [nucleoplasm]

Step 13: conversion of active PHYB into inactive PHYB
Equation: Homologues of PrB (active) => Homologues of PrB (inactive)
Takes place in: cytosol
Positive regulators: Far-red light
Where:
  Homologues of PrB = any of TraesTSP4A01G126400, TraesTSP4D01G197000, TraesTSP4B01G196900
  Far-red light = photon
Followed by: step 15, step 14

Step 14: conversion of inactive PHYB into active PHYB
Equation: Homologues of PrB (inactive) => Homologues of PrB (active)
Takes place in: cytosol
Positive regulators: Red light
Inhibited by: Homologues of ELF3
Where:
  Red light = photon
Followed by: step 15, step 13

Step 15: translocation of PHYB from cytosol to nucleoplasm
Equation: Homologues of PrB [cytosol] => Homologues of PfrB [nucleoplasm]
Where:
  Homologues of PfrB = any of TraesTSP4A01G126400, TraesTSP4D01G197000, TraesTSP4B01G196900

Step 16: Activation of CRY
Outputs: CRY
Takes place in: nucleoplasm
Positive regulators: Blue light
Where:
  CRY = any of Homologues of CRY1, Homologues of CRY2
  Homologues of CRY1 = any of TraesTSP6A01G181600, TraesTSP6B01G240400, TraesTSP6D01G198400
  Homologues of CRY2 = any of TraesTSP6B01G277900, TraesTSP6D01G225600, TraesTSP6A01G203400
  Blue light = photon
Followed by: step 17

Step 17: Formation of COP1:SPA1 complex
Equation: Homologues of COP1 + Homologues of SPA1 => COP1:SPA1
Takes place in: nucleoplasm
Inhibited by: CRY
Where:
  Homologues of SPA1 = any of TraesTSP1D01G457000, TraesTSP1B01G471200
  COP1:SPA1 = complex of Homologues of COP1, Homologues of SPA1
Followed by: step 18

Step 18: ubiquitin mediated degradation of HY5
Inputs: Homologues of Hy5
Takes place in: nucleoplasm
Inhibited by: COP1:SPA1
Where:
  Homologues of Hy5 = any of TraesTSP6B01G226700, TraesTSP6D01G176500, TraesTSP6A01G150600

Step 19: Stabilization of ZTL
Equation: Homologues of ZTL + Homologues of OsGI => ZTL:GI
Takes place in: nucleoplasm
Enzyme or catalyst: Homologues of ZTL, blue light photoreceptor activity
Where:
  Homologues of ZTL = any of TraesTSP7B01G355600, TraesTSP7A01G464300, TraesTSP7D01G462700
  ZTL:GI = complex of Homologues of ZTL, Homologues of OsGI
Followed by: step 20

Step 20: ubiquitin mediated degradation of TOC1
Inputs: Homologues of TOC1
Takes place in: nucleoplasm
Inhibited by: ZTL:GI

Step 21: Formation of FKF1:GI complex under blue light
Equation: Homologues of FKF1 + Homologues of OsGI => FKF1:GI
Takes place in: nucleoplasm
Enzyme or catalyst: Homologues of FKF1, blue light photoreceptor activity
Where:
  Homologues of FKF1 = any of TraesTSP4A01G170600, TraesTSP4B01G169600
  FKF1:GI = complex of Homologues of FKF1, Homologues of OsGI

Genes (57): TraesTSP1A01G240000, TraesTSP1A01G484500, TraesTSP1B01G242500, TraesTSP1B01G471200, TraesTSP1B01G518500, TraesTSP1D01G242100, TraesTSP1D01G457000, TraesTSP1D01G494500, TraesTSP2A01G089100, TraesTSP2A01G089200, TraesTSP2B01G108200, TraesTSP2B01G108300, TraesTSP2D01G093000, TraesTSP3A01G125800, TraesTSP3B01G158000, TraesTSP3D01G134700, TraesTSP4A01G126400, TraesTSP4A01G170600, TraesTSP4A01G274000, TraesTSP4B01G054300, TraesTSP4B01G121600, TraesTSP4B01G169600, TraesTSP4B01G196900, TraesTSP4D01G054700, TraesTSP4D01G118400, TraesTSP4D01G197000, TraesTSP5A01G337400, TraesTSP5A01G421500, TraesTSP5B01G347500, TraesTSP5B01G442600, TraesTSP5D01G351400, TraesTSP5D01G445600, TraesTSP6A01G150600, TraesTSP6A01G181600, TraesTSP6A01G203400, TraesTSP6A01G207900, TraesTSP6A01G308900, TraesTSP6A01G403500, TraesTSP6B01G226700, TraesTSP6B01G240400, TraesTSP6B01G273600, TraesTSP6B01G277900, TraesTSP6B01G382400, TraesTSP6B01G499600, TraesTSP6D01G176500, TraesTSP6D01G198400, TraesTSP6D01G220200, TraesTSP6D01G225600, TraesTSP6D01G324600, TraesTSP6D01G428700, TraesTSP7A01G324200, TraesTSP7A01G464300, TraesTSP7B01G210900, TraesTSP7B01G355600, TraesTSP7D01G326000, TraesTSP7D01G326100, TraesTSP7D01G462700